Galactose metabolism in Galliscardovia ingluviei

Class: Carbohydrate metabolism. Proteins placed by automatic annotation (unreviewed entries).

Member: UDP-glucose 4-epimerase (EC 5.1.3.2). Genes: galE (GCM10007377_11230, A0A8J3EYQ7)
  UDP-alpha-D-glucose = UDP-alpha-D-galactose [RHEA:22168]
Other members. Genes: galT (GCM10007377_09360, A0A8J3AIL7)
